# Styrene degradation - Tolumonas auensis
KEGG pathway tau00643
Organism: Tolumonas auensis (Prokaryotes > Bacteria > other Gammaproteobacteria > Tolumonas)
The steps and any description are KEGG's general ones. This genome's genes are matched to them by orthology.
Class: Metabolism > Xenobiotics biodegradation and metabolism

Reactions
- Acrylamide => Acrylic acid. Acrylic acid + Ammonia <=> Acrylamide + H2O (R05551, EC 3.5.1.4). Catalysed by amidase: Tola_1958.
- 2-Phenylacetamide => Phenylacetic acid. 2-Phenylacetamide + H2O <=> Phenylacetic acid + Ammonia (R02540, EC 3.5.1.4). Catalysed by amidase: Tola_1958.
